PGSC0003DMG400018262 targets
Solanum tuberosum, PlantRegMap

Method: promoter scan with the factor's binding motif, no further support

Genes with the motif in their promoter (265):
PGSC0003DMG400016813, PGSC0003DMG400019743, PGSC0003DMG400041944, PGSC0003DMG400042727, PGSC0003DMG400044189, PGSC0003DMG400014888, PGSC0003DMG400039490, PGSC0003DMG400007687, PGSC0003DMG402000528, PGSC0003DMG400018695, PGSC0003DMG400044959, PGSC0003DMG400018288, PGSC0003DMG400045459, PGSC0003DMG400026361, PGSC0003DMG401011155, PGSC0003DMG400028805, PGSC0003DMG400038837, PGSC0003DMG400028621, PGSC0003DMG400045782, PGSC0003DMG400020508, PGSC0003DMG400014895, PGSC0003DMG400045299, PGSC0003DMG400042988, PGSC0003DMG400001118, PGSC0003DMG400003242,
PGSC0003DMG400028901, PGSC0003DMG400015446, PGSC0003DMG400018276, PGSC0003DMG400046086, PGSC0003DMG401028101, PGSC0003DMG400040494, PGSC0003DMG400040178, PGSC0003DMG400001528, PGSC0003DMG401015455, PGSC0003DMG401005720, PGSC0003DMG400024701, PGSC0003DMG400007426, PGSC0003DMG400043159, PGSC0003DMG400013114, PGSC0003DMG400001646, PGSC0003DMG400009139, PGSC0003DMG400044003, PGSC0003DMG400041636, PGSC0003DMG400020863, PGSC0003DMG400022329, PGSC0003DMG400025014, PGSC0003DMG400013280, PGSC0003DMG400001977, PGSC0003DMG400018991, PGSC0003DMG400045928,
PGSC0003DMG400027068, PGSC0003DMG400039605, PGSC0003DMG400004369, PGSC0003DMG400037979, PGSC0003DMG400003984, PGSC0003DMG400045699, PGSC0003DMG400044522, PGSC0003DMG400008742, PGSC0003DMG400024891, PGSC0003DMG400034960, PGSC0003DMG400025796, PGSC0003DMG400037067, PGSC0003DMG400039669, PGSC0003DMG400012851, PGSC0003DMG400035538, PGSC0003DMG400019130, PGSC0003DMG400036371, PGSC0003DMG400024486, PGSC0003DMG400017783, PGSC0003DMG400022439, PGSC0003DMG400005124, PGSC0003DMG400013852, PGSC0003DMG400046846, PGSC0003DMG400031834, PGSC0003DMG400034399,
PGSC0003DMG400006469, PGSC0003DMG400031464, PGSC0003DMG400026152, PGSC0003DMG400044610, PGSC0003DMG400009806, PGSC0003DMG400036179, PGSC0003DMG400038280, PGSC0003DMG400026916, PGSC0003DMG400002503, PGSC0003DMG400017986, PGSC0003DMG400006755, PGSC0003DMG400044309, PGSC0003DMG400044786, PGSC0003DMG400040948, PGSC0003DMG400012003, PGSC0003DMG400031768, PGSC0003DMG400041756, PGSC0003DMG400036444, PGSC0003DMG400045968, PGSC0003DMG400040931, PGSC0003DMG402012350, PGSC0003DMG402028184, PGSC0003DMG400037049, PGSC0003DMG402004850, PGSC0003DMG400008414,
PGSC0003DMG400026473, PGSC0003DMG400040472, PGSC0003DMG400042335, PGSC0003DMG401011506, PGSC0003DMG400038347, PGSC0003DMG402020444, PGSC0003DMG400022698, PGSC0003DMG400046648, PGSC0003DMG400028725, PGSC0003DMG400040431, PGSC0003DMG401024163, PGSC0003DMG400007909, PGSC0003DMG400014151, PGSC0003DMG400044905, PGSC0003DMG400019211, PGSC0003DMG400031222, PGSC0003DMG400029754, PGSC0003DMG401005724, PGSC0003DMG400014780, PGSC0003DMG400003760, PGSC0003DMG400045263, PGSC0003DMG400034872, PGSC0003DMG400024802, PGSC0003DMG400039279, PGSC0003DMG400041124,
PGSC0003DMG400038213, PGSC0003DMG400008420, PGSC0003DMG400014368, PGSC0003DMG400038177, PGSC0003DMG400044574, PGSC0003DMG400021530, PGSC0003DMG400045598, PGSC0003DMG400016402, PGSC0003DMG401011138, PGSC0003DMG400000317, PGSC0003DMG400006049, PGSC0003DMG400042033, PGSC0003DMG401028242, PGSC0003DMG400044383, PGSC0003DMG400024184, PGSC0003DMG400038292, PGSC0003DMG400020880, PGSC0003DMG402004883, PGSC0003DMG400019370, PGSC0003DMG400018284, PGSC0003DMG400029895, PGSC0003DMG400038181, PGSC0003DMG400008012, PGSC0003DMG401025809, PGSC0003DMG400041197,
PGSC0003DMG400017907, PGSC0003DMG400038736, PGSC0003DMG400000387, PGSC0003DMG400041214, PGSC0003DMG400043425, PGSC0003DMG400011574, PGSC0003DMG400001530, PGSC0003DMG400037478, PGSC0003DMG400001560, PGSC0003DMG400028944, PGSC0003DMG400039726, PGSC0003DMG400025895, PGSC0003DMG400047339, PGSC0003DMG400032817, PGSC0003DMG400039033, PGSC0003DMG400025822, PGSC0003DMG400035999, PGSC0003DMG400027351, PGSC0003DMG400042777, PGSC0003DMG400004073, PGSC0003DMG400024782, PGSC0003DMG400001786, PGSC0003DMG400004083, PGSC0003DMG400020270, PGSC0003DMG400014329,
PGSC0003DMG400024047, PGSC0003DMG401003179, PGSC0003DMG400038235, PGSC0003DMG400043133, PGSC0003DMG400041942, PGSC0003DMG400040240, PGSC0003DMG400046334, PGSC0003DMG400022727, PGSC0003DMG400026631, PGSC0003DMG401014333, PGSC0003DMG400025034, PGSC0003DMG400039106, PGSC0003DMG400038787, PGSC0003DMG400044118, PGSC0003DMG400043494, PGSC0003DMG400040474, PGSC0003DMG402000796, PGSC0003DMG400043534, PGSC0003DMG400021322, PGSC0003DMG400046114, PGSC0003DMG400036481, PGSC0003DMG402016933, PGSC0003DMG400046203, PGSC0003DMG400027837, PGSC0003DMG402031260,
PGSC0003DMG402025557, PGSC0003DMG400041677, PGSC0003DMG400042672, PGSC0003DMG400008482, PGSC0003DMG400034431, PGSC0003DMG401008996, PGSC0003DMG400040441, PGSC0003DMG400027930, PGSC0003DMG400042550, PGSC0003DMG400028430, PGSC0003DMG400035917, PGSC0003DMG400041084, PGSC0003DMG400000544, PGSC0003DMG400010419, PGSC0003DMG400038819, PGSC0003DMG400035730, PGSC0003DMG400020341, PGSC0003DMG400035992, PGSC0003DMG400019693, PGSC0003DMG402010623, PGSC0003DMG400034873, PGSC0003DMG400001389, PGSC0003DMG400022152, PGSC0003DMG400040509, PGSC0003DMG400006202,
PGSC0003DMG400046739, PGSC0003DMG400034452, PGSC0003DMG400002068, PGSC0003DMG403005624, PGSC0003DMG402025742, PGSC0003DMG401009291, PGSC0003DMG400014669, PGSC0003DMG403020840, PGSC0003DMG400032544, PGSC0003DMG400039060, PGSC0003DMG402018218, PGSC0003DMG400035894, PGSC0003DMG400008566, PGSC0003DMG400016187, PGSC0003DMG400006668, PGSC0003DMG400010831, PGSC0003DMG400043560, PGSC0003DMG400044091, PGSC0003DMG400046958, PGSC0003DMG400042453, PGSC0003DMG400005501, PGSC0003DMG400007039, PGSC0003DMG400037630, PGSC0003DMG400011703, PGSC0003DMG400012250,
PGSC0003DMG400044248, PGSC0003DMG400029165, PGSC0003DMG400035669, PGSC0003DMG400034680, PGSC0003DMG400022512, PGSC0003DMG400041067, PGSC0003DMG400045800, PGSC0003DMG400019241, PGSC0003DMG400037456, PGSC0003DMG400038229, PGSC0003DMG400042517, PGSC0003DMG400043842, PGSC0003DMG400019136, PGSC0003DMG400006092, PGSC0003DMG400025910
